Citric acid cycle in Slackia equolifaciens DSM 24851
Subsystem of AGORA2 Slackia equolifaciens DSM 24851, a genome-scale metabolic model of Slackia equolifaciens DSM 24851, version 2.01. It holds 10 reactions and 35 genes.

1. aconitase (half-reaction A, Citrate hydro-lyase) (ACONTa), EC 4.2.1.3
   Citrate <-> cis-Aconitate + H2O  (cytosol)
   Genes: Slackia_equolifaciens_DSM_24851__.RAST.CDS.2047 and unknown gene

2. aconitase (half-reaction B, Isocitrate hydro-lyase) (ACONTb), EC 4.2.1.3
   cis-Aconitate + H2O <-> Isocitrate  (cytosol)
   Genes: unknown gene and Slackia_equolifaciens_DSM_24851__.RAST.CDS.2047

3. isocitrate dehydrogenase NAD irreversible (ICDHxi)
   Isocitrate + NAD+ -> 2-Oxoglutarate + CO2 + NADH  (cytosol)
   Genes: Slackia_equolifaciens_DSM_24851__.RAST.CDS.2048

4. Malate Dehydrogenase (MDH), EC 1.1.1.299, 1.1.1.37
   L-malate + NAD+ <-> H+ + NADH + Oxaloacetate  (cytosol)
   Genes: Slackia_equolifaciens_DSM_24851__.RAST.CDS.612

5. Oxaloacetate synthase, reversible (OAASr), EC 2.3.3.1, 2.3.3.3, 4.1.3.7
   Citrate + CoA + H+ <-> Acetyl-CoA + H2O + Oxaloacetate  (cytosol)
   Genes: Slackia_equolifaciens_DSM_24851__.RAST.CDS.1772

6. fumarate reductase (FRD2), EC 1.3.99.1
   Fumarate + Menaquinol 8 -> Menaquinone 8 + Succinate  (cytosol)
   Genes: (Slackia_equolifaciens_DSM_24851__.RAST.CDS.889 or Slackia_equolifaciens_DSM_24851__.RAST.CDS.814 or Slackia_equolifaciens_DSM_24851__.RAST.CDS.654 or Slackia_equolifaciens_DSM_24851__.RAST.CDS.1166 or Slackia_equolifaciens_DSM_24851__.RAST.CDS.9 or Slackia_equolifaciens_DSM_24851__.RAST.CDS.2091 or Slackia_equolifaciens_DSM_24851__.RAST.CDS.1364 or Slackia_equolifaciens_DSM_24851__.RAST.CDS.248 or Slackia_equolifaciens_DSM_24851__.RAST.CDS.1149 or Slackia_equolifaciens_DSM_24851__.RAST.CDS.1770 or Slackia_equolifaciens_DSM_24851__.RAST.CDS.1513 or Slackia_equolifaciens_DSM_24851__.RAST.CDS.2098 or Slackia_equolifaciens_DSM_24851__.RAST.CDS.2078 or Slackia_equolifaciens_DSM_24851__.RAST.CDS.2187 or Slackia_equolifaciens_DSM_24851__.RAST.CDS.826 or Slackia_equolifaciens_DSM_24851__.RAST.CDS.1158 or Slackia_equolifaciens_DSM_24851__.RAST.CDS.2161 or Slackia_equolifaciens_DSM_24851__.RAST.CDS.319 or Slackia_equolifaciens_DSM_24851__.RAST.CDS.718 or Slackia_equolifaciens_DSM_24851__.RAST.CDS.1701 or Slackia_equolifaciens_DSM_24851__.RAST.CDS.2173 or Slackia_equolifaciens_DSM_24851__.RAST.CDS.1132 or Slackia_equolifaciens_DSM_24851__.RAST.CDS.851 or Slackia_equolifaciens_DSM_24851__.RAST.CDS.1081 or Slackia_equolifaciens_DSM_24851__.RAST.CDS.1222 or Slackia_equolifaciens_DSM_24851__.RAST.CDS.1115 or Slackia_equolifaciens_DSM_24851__.RAST.CDS.1041 or Slackia_equolifaciens_DSM_24851__.RAST.CDS.1055 or Slackia_equolifaciens_DSM_24851__.RAST.CDS.2156 or Slackia_equolifaciens_DSM_24851__.RAST.CDS.1119 or Slackia_equolifaciens_DSM_24851__.RAST.CDS.1171) and unknown genes

7. succinate dehydrogenase (SUCD1), EC 1.3.5.2
   FAD + Succinate <-> FADH2 + Fumarate  (cytosol)
   Genes: Slackia_equolifaciens_DSM_24851__.RAST.CDS.2098 or Slackia_equolifaciens_DSM_24851__.RAST.CDS.1513 or Slackia_equolifaciens_DSM_24851__.RAST.CDS.1149 or Slackia_equolifaciens_DSM_24851__.RAST.CDS.248 or Slackia_equolifaciens_DSM_24851__.RAST.CDS.1770 or Slackia_equolifaciens_DSM_24851__.RAST.CDS.2091 or Slackia_equolifaciens_DSM_24851__.RAST.CDS.1364 or Slackia_equolifaciens_DSM_24851__.RAST.CDS.1166 or Slackia_equolifaciens_DSM_24851__.RAST.CDS.9 or Slackia_equolifaciens_DSM_24851__.RAST.CDS.814 or Slackia_equolifaciens_DSM_24851__.RAST.CDS.654 or Slackia_equolifaciens_DSM_24851__.RAST.CDS.889 or Slackia_equolifaciens_DSM_24851__.RAST.CDS.1041 or Slackia_equolifaciens_DSM_24851__.RAST.CDS.1055 or Slackia_equolifaciens_DSM_24851__.RAST.CDS.2156 or Slackia_equolifaciens_DSM_24851__.RAST.CDS.1171 or Slackia_equolifaciens_DSM_24851__.RAST.CDS.1119 or Slackia_equolifaciens_DSM_24851__.RAST.CDS.1115 or Slackia_equolifaciens_DSM_24851__.RAST.CDS.1081 or Slackia_equolifaciens_DSM_24851__.RAST.CDS.1222 or Slackia_equolifaciens_DSM_24851__.RAST.CDS.2173 or Slackia_equolifaciens_DSM_24851__.RAST.CDS.1701 or Slackia_equolifaciens_DSM_24851__.RAST.CDS.1132 or Slackia_equolifaciens_DSM_24851__.RAST.CDS.851 or Slackia_equolifaciens_DSM_24851__.RAST.CDS.319 or Slackia_equolifaciens_DSM_24851__.RAST.CDS.2161 or Slackia_equolifaciens_DSM_24851__.RAST.CDS.718 or Slackia_equolifaciens_DSM_24851__.RAST.CDS.826 or Slackia_equolifaciens_DSM_24851__.RAST.CDS.1158 or Slackia_equolifaciens_DSM_24851__.RAST.CDS.2078 or Slackia_equolifaciens_DSM_24851__.RAST.CDS.2187

8. fumarate reductase (FRD3), EC 1.3.99.1
   2-Demethylmenaquinol 8 + Fumarate -> 2-Demethylmenaquinone 8 + Succinate  (cytosol)
   Genes: unknown genes and (Slackia_equolifaciens_DSM_24851__.RAST.CDS.1132 or Slackia_equolifaciens_DSM_24851__.RAST.CDS.2173 or Slackia_equolifaciens_DSM_24851__.RAST.CDS.1701 or Slackia_equolifaciens_DSM_24851__.RAST.CDS.851 or Slackia_equolifaciens_DSM_24851__.RAST.CDS.2161 or Slackia_equolifaciens_DSM_24851__.RAST.CDS.319 or Slackia_equolifaciens_DSM_24851__.RAST.CDS.718 or Slackia_equolifaciens_DSM_24851__.RAST.CDS.826 or Slackia_equolifaciens_DSM_24851__.RAST.CDS.1158 or Slackia_equolifaciens_DSM_24851__.RAST.CDS.2078 or Slackia_equolifaciens_DSM_24851__.RAST.CDS.2187 or Slackia_equolifaciens_DSM_24851__.RAST.CDS.1041 or Slackia_equolifaciens_DSM_24851__.RAST.CDS.1055 or Slackia_equolifaciens_DSM_24851__.RAST.CDS.1171 or Slackia_equolifaciens_DSM_24851__.RAST.CDS.2156 or Slackia_equolifaciens_DSM_24851__.RAST.CDS.1119 or Slackia_equolifaciens_DSM_24851__.RAST.CDS.1115 or Slackia_equolifaciens_DSM_24851__.RAST.CDS.1081 or Slackia_equolifaciens_DSM_24851__.RAST.CDS.1222 or Slackia_equolifaciens_DSM_24851__.RAST.CDS.1166 or Slackia_equolifaciens_DSM_24851__.RAST.CDS.9 or Slackia_equolifaciens_DSM_24851__.RAST.CDS.814 or Slackia_equolifaciens_DSM_24851__.RAST.CDS.654 or Slackia_equolifaciens_DSM_24851__.RAST.CDS.889 or Slackia_equolifaciens_DSM_24851__.RAST.CDS.1513 or Slackia_equolifaciens_DSM_24851__.RAST.CDS.2098 or Slackia_equolifaciens_DSM_24851__.RAST.CDS.1149 or Slackia_equolifaciens_DSM_24851__.RAST.CDS.248 or Slackia_equolifaciens_DSM_24851__.RAST.CDS.1770 or Slackia_equolifaciens_DSM_24851__.RAST.CDS.2091 or Slackia_equolifaciens_DSM_24851__.RAST.CDS.1364) and unknown genes

9. succinate dehydrogenase (irreversible) (SUCDi), EC 1.3.5.2
   Ubiquinone-8 + Succinate -> Fumarate + Ubiquinol-8  (cytosol)
   Genes: unknown genes and (Slackia_equolifaciens_DSM_24851__.RAST.CDS.2187 or Slackia_equolifaciens_DSM_24851__.RAST.CDS.2078 or Slackia_equolifaciens_DSM_24851__.RAST.CDS.1158 or Slackia_equolifaciens_DSM_24851__.RAST.CDS.826 or Slackia_equolifaciens_DSM_24851__.RAST.CDS.718 or Slackia_equolifaciens_DSM_24851__.RAST.CDS.2161 or Slackia_equolifaciens_DSM_24851__.RAST.CDS.319 or Slackia_equolifaciens_DSM_24851__.RAST.CDS.851 or Slackia_equolifaciens_DSM_24851__.RAST.CDS.1132 or Slackia_equolifaciens_DSM_24851__.RAST.CDS.2173 or Slackia_equolifaciens_DSM_24851__.RAST.CDS.1701 or Slackia_equolifaciens_DSM_24851__.RAST.CDS.1222 or Slackia_equolifaciens_DSM_24851__.RAST.CDS.1081 or Slackia_equolifaciens_DSM_24851__.RAST.CDS.1115 or Slackia_equolifaciens_DSM_24851__.RAST.CDS.2156 or Slackia_equolifaciens_DSM_24851__.RAST.CDS.1119 or Slackia_equolifaciens_DSM_24851__.RAST.CDS.1171 or Slackia_equolifaciens_DSM_24851__.RAST.CDS.1055 or Slackia_equolifaciens_DSM_24851__.RAST.CDS.1041 or Slackia_equolifaciens_DSM_24851__.RAST.CDS.889 or Slackia_equolifaciens_DSM_24851__.RAST.CDS.654 or Slackia_equolifaciens_DSM_24851__.RAST.CDS.814 or Slackia_equolifaciens_DSM_24851__.RAST.CDS.9 or Slackia_equolifaciens_DSM_24851__.RAST.CDS.1166 or Slackia_equolifaciens_DSM_24851__.RAST.CDS.1364 or Slackia_equolifaciens_DSM_24851__.RAST.CDS.2091 or Slackia_equolifaciens_DSM_24851__.RAST.CDS.1770 or Slackia_equolifaciens_DSM_24851__.RAST.CDS.248 or Slackia_equolifaciens_DSM_24851__.RAST.CDS.1149 or Slackia_equolifaciens_DSM_24851__.RAST.CDS.2098 or Slackia_equolifaciens_DSM_24851__.RAST.CDS.1513)

10. fumarate reductase (FRD7), EC 1.3.99.1
   Fumarate + Ubiquinol-8 -> Ubiquinone-8 + Succinate  (cytosol)

Genes: Slackia_equolifaciens_DSM_24851__.RAST.CDS.2047, Slackia_equolifaciens_DSM_24851__.RAST.CDS.889, Slackia_equolifaciens_DSM_24851__.RAST.CDS.814, Slackia_equolifaciens_DSM_24851__.RAST.CDS.654, Slackia_equolifaciens_DSM_24851__.RAST.CDS.1166, Slackia_equolifaciens_DSM_24851__.RAST.CDS.9, Slackia_equolifaciens_DSM_24851__.RAST.CDS.2091, Slackia_equolifaciens_DSM_24851__.RAST.CDS.1364, Slackia_equolifaciens_DSM_24851__.RAST.CDS.248, Slackia_equolifaciens_DSM_24851__.RAST.CDS.1149, Slackia_equolifaciens_DSM_24851__.RAST.CDS.1770, Slackia_equolifaciens_DSM_24851__.RAST.CDS.1513, Slackia_equolifaciens_DSM_24851__.RAST.CDS.2098, Slackia_equolifaciens_DSM_24851__.RAST.CDS.2078, Slackia_equolifaciens_DSM_24851__.RAST.CDS.2187, Slackia_equolifaciens_DSM_24851__.RAST.CDS.826, Slackia_equolifaciens_DSM_24851__.RAST.CDS.1158, Slackia_equolifaciens_DSM_24851__.RAST.CDS.2161, Slackia_equolifaciens_DSM_24851__.RAST.CDS.319, Slackia_equolifaciens_DSM_24851__.RAST.CDS.718, Slackia_equolifaciens_DSM_24851__.RAST.CDS.1701, Slackia_equolifaciens_DSM_24851__.RAST.CDS.2173, Slackia_equolifaciens_DSM_24851__.RAST.CDS.1132, Slackia_equolifaciens_DSM_24851__.RAST.CDS.851, Slackia_equolifaciens_DSM_24851__.RAST.CDS.1081, Slackia_equolifaciens_DSM_24851__.RAST.CDS.1222, Slackia_equolifaciens_DSM_24851__.RAST.CDS.1115, Slackia_equolifaciens_DSM_24851__.RAST.CDS.1041, Slackia_equolifaciens_DSM_24851__.RAST.CDS.1055, Slackia_equolifaciens_DSM_24851__.RAST.CDS.2156, Slackia_equolifaciens_DSM_24851__.RAST.CDS.1119, Slackia_equolifaciens_DSM_24851__.RAST.CDS.1171, Slackia_equolifaciens_DSM_24851__.RAST.CDS.2048, Slackia_equolifaciens_DSM_24851__.RAST.CDS.612, Slackia_equolifaciens_DSM_24851__.RAST.CDS.1772